One subsystem of Lactobacillus melliventris strain Hma8 (Tjmoutinho/Lactobacillus), a genome-scale metabolic model of Lactobacillus melliventris: 7 reactions and 4 genes.
The model file names no subsystems; reactions are grouped by the subsystem or pathway that their identifiers have in BiGG, VMH, KEGG or MetaCyc, so a group may be only a fragment of its pathway.

1. UDP-N-acetylmuramoyl-L-alanyl-D-glutamate:L-lysine gamma-ligase (ADP-forming), EC 6.3.2.7
   ATP + L-Lysine + UDP-N-acetylmuramoyl-L-alanyl-D-glutamate <-> ADP + Phosphate + H+ + UDP-N-acetylmuramoyl-L-alanyl-D-glutamyl-L-lysine  (cytosol)
   Genes: 1218507_._3_._peg_._1373

2. Undecaprenyl-diphosphate phosphohydrolase, EC 3.6.1.27
   H2O + Bactoprenyl diphosphate -> Phosphate + 2 H+ + Undecaprenylphosphate  (cytosol)

3. UDPMurAc(oyl-L-Ala-D-gamma-Glu-L-Lys-D-Ala-D-Ala):undecaprenyl-phosphate phospho-N-acetylmuramoyl-pentapeptide-transferase, EC 2.7.8.13
   Undecaprenylphosphate + UDPMurAc(oyl-L-Ala-D-gamma-Glu-L-Lys-D-Ala-D-Ala) <-> UMP + MurAc(oyl-L-Ala-D-gamma-Glu-L-Lys-D-Ala-D-Ala)-diphospho- undecaprenol  (cytosol)
   Genes: 1218507_._3_._peg_._967

4. UDP-N-acetylmuramoyl-L-alanyl-gamma-D-glutamyl-meso-2,6-diaminopimeloyl-D-alanyl-D-alanine:undecaprenyl-phosphate phospho-N-acetylmuramoyl-pentapeptide-transferase, EC 2.7.8.13
   Undecaprenylphosphate + UDP-N-acetylmuramoyl-L-alanyl-D-glutamyl-6-carboxy-L-lysyl-D-alanyl- D-alanine <-> UMP + Undecaprenyl-diphospho-N-acetylmuramoyl-L-alanyl-D-glutamyl-meso-2-6-diaminopimeloyl-D-alanyl-D-alanine  (cytosol)
   Genes: 1218507_._3_._peg_._967

5. UDP-N-acetyl-D-glucosamine:undecaprenyl-diphospho-N-acetylmuramoyl-L-alanyl-gamma-D-glutamyl-meso-2,6-diaminopimeloyl-D-alanyl-D-alanine 4-beta-N-acetylglucosaminlytransferase, EC 2.4.1.227
   UDP-N-acetylglucosamine + Undecaprenyl-diphospho-N-acetylmuramoyl-L-alanyl-D-glutamyl-meso-2-6-diaminopimeloyl-D-alanyl-D-alanine <-> UDP + Undecaprenyl-diphospho-N-acetylmuramoyl--N-acetylglucosamine-L-ala-D-glu-meso-2-6-diaminopimeloyl-D-ala-D-ala  (cytosol)
   Genes: 1218507_._3_._peg_._969

6. UDP-N-acetyl-D-glucosamine:N-acetyl-alpha-D-muramyl(oyl-L-Ala-gamma-D-Glu-L-Lys-D-Ala-D-Ala)-diphosphoundecaprenol 4-beta-N-acetylglucosaminlytransferase, EC 2.4.1.227
   UDP-N-acetylglucosamine + MurAc(oyl-L-Ala-D-gamma-Glu-L-Lys-D-Ala-D-Ala)-diphospho- undecaprenol <-> UDP + Undecaprenyl-diphospho-N-acetylmuramoyl-(N-acetylglucosamine)-L-alanyl-gamma-D-glutamyl-L-lysyl-D-alanyl-D-alanine  (cytosol)
   Genes: 1218507_._3_._peg_._969

7. Undecaprenyl-diphospho-N-acetylmuramoyl-(N-acetylglucosamine)-L-alanyl-gamma-D-glutamyl-L-lysyl-D-alanyl-D-alanine:ammonia ligase (ADP-forming), EC 6.3.5.-
   ATP + NH3 + Undecaprenyl-diphospho-N-acetylmuramoyl-(N-acetylglucosamine)-L-alanyl-gamma-D-glutamyl-L-lysyl-D-alanyl-D-alanine -> ADP + Phosphate + H+ + Undecaprenyl-diphospho-N-acetylmuramoyl-(N-acetylglucosamine)-L-alanyl-D-isoglutaminyl-L-lysyl-D-alanyl-D-alanine  (cytosol)
   Genes: 1218507_._3_._peg_._1367

Genes: 1218507_._3_._peg_._969, 1218507_._3_._peg_._967, 1218507_._3_._peg_._1373, 1218507_._3_._peg_._1367

Subsystem: Peptidoglycan biosynthesis